One subsystem of 2497436.3 (emmamglass/ProbioticsAndWomensHealth), a genome-scale metabolic model of Enterobacter quasiroggenkampii: 12 reactions and 24 genes.
The model file names no subsystems; reactions are grouped by the subsystem or pathway that their identifiers have in BiGG, VMH, KEGG or MetaCyc, so a group may be only a fragment of its pathway.
The model names genes by KEGG entries, such as dhy:DESAM_22496. These are probably homologs, not this organism's own genes.

- Reducedferredoxin + CO2 + 3 H+ ⇌ CO + Oxidizedferredoxin + H2O in the cytosol. carbon-monoxide,water:ferredoxin oxidoreductase (EC 1.2.7.4), encoded by dhy:DESAM_22496 or shal:SHALO_1293 or dpi:BN4_20191.
- S-(Hydroxymethyl)glutathione + NAD ⇌ S-Formylglutathione + NADH + H+ in the cytosol. RXN-2962 (EC 1.-.-.-, 1.1.1.284), encoded by ern:BFV67_10290 or acac:EYQ97_13520.
- H2O + S-Formylglutathione ⇌ GSH + Formate + H+ in the cytosol. S-FORMYLGLUTATHIONE-HYDROLASE-RXN (EC 3.1.2.12), encoded by lni:CWR52_19980.
- Formylmethanofuran + H2O ⇌ Methanofuran + Formate in the cytosol. rxn07849 (EC 1.2.99.5), encoded by afu:AF_0433.
- NADP + Formate → NADPH + CO2 in the cytosol. Formate dehydrogenase (NADP+) (EC 1.17.1.10, 1.2.1.43), encoded by chy:CHY_0733 or gem:GM21_0673 or toc:Toce_0785 or dal:Dalk_2596.
- 7,8-didemethyl-8-hydroxy-5-deazariboflavin + lactyl-(2)-diphospho-(5')-guanosine → 10-[(2S,3S,4R)-5-{[(1S)-1-carboxylatoethyl phosphonato]oxy}-2,3,4-trihydroxypentyl]-8-hydroxy- 2,4-dioxo-2H,3H,4H,10H-pyrimido[4,5-b]quinolin-3-ide + H+ + GMP in the cytosol. (2S)-Lactyl-2-Diphospho-5'-Guanosine:7,8-Didemethyl-8-Hydroxy-5-Deazariboflavin Lactylphosphotransferase (EC 2.7.8.28), encoded by meb:Abm4_1487.
- Glycerone-phosphate + Glyceraldehyde3-phosphate ⇌ D-fructose-1,6-bisphosphate in the cytosol. Fructose-Bisphosphate Aldolase, Putative (EC 4.1.2.13), encoded by dov:DSCO28_33870 or enc:ECL_03410 or enl:A3UG_18735 or eclz:LI64_01855.
- ATP + D-fructose-6-phosphate ⇌ D-fructose-1,6-bisphosphate + ADP + H+ in the cytosol. Phosphofructokinase (EC 2.7.1.11), encoded by ern:BFV67_21710 or lni:CWR52_03055.
- H2O + D-fructose-1,6-bisphosphate ⇌ Phosphate + D-fructose-6-phosphate in the cytosol. Fructose-1,6-Bisphosphatase, Putative / D-Fructose-1,6-Bisphosphate 1-Phosphohydrolase, Putative / Fbpase, Putative (EC 3.1.3.11), encoded by ern:BFV67_21670 or ern:BFV67_02320.
- Coenzyme F420 + H+ + H2 ⇌ Reduced coenzyme F420 in the cytosol. Hydrogen:Coenzyme F420 Oxidoreductase (EC 1.12.98.1), encoded by dfo:Dform_00936.
- ATP + L-Glutamate + Coenzyme F420 → 5-O-({[(2S)-1-{[(1S)-1-carboxylato-4-{[(1S)-1-carboxylato-4-{[(1S)-1,3-dicarboxylatopropyl]amino}-4-oxobutyl]amino}-4-oxobutyl]amino}-1-oxopropan-2-yl]oxy}phosphinato)-1-deoxy-1-(8-hydroxy-2,4-dioxo-2H-pyrimido[4,5-b]quinolin-3-id-10(4H)-yl)-D-ribitol + ADP + Phosphate + H+ in the cytosol. L-glutamate:coenzyme gamma-F420-2 (ADP-forming) (EC 6.3.2.32), encoded by cman:A9D14_02485.
- H4MPT + L-Serine ⇌ 5,10-Methylenetetrahydromethanopterin + H2O + Glycine in the cytosol. 5,10-methylenetetrahydromethanopterin:glycine hydroxymethyltransferase (EC 2.1.2.-, 2.1.2.1), encoded by enl:A3UG_17000 or aji:C0Z10_10315.

Subsystem: Methane metabolism